Folate transport and metabolism - Shewanella psychrotolerans
KEGG pathway spsj04981
Organism: Shewanella psychrotolerans (Prokaryotes > Bacteria > other Gammaproteobacteria > Shewanella)
Derived from the reference map by orthology, which does not show that the pathway is active here.
Only part of this genome's gene assignments is listed here.
Class: Organismal Systems > Digestive system

Genes:
folA (K0I62_04050): dihydrofolate reductase [K00287; EC 1.5.1.3]
metH (K0I62_03500): methionine synthase [K00548; EC 2.1.1.13]
K0I62_05145: serine hydroxymethyltransferase [K00600; EC 2.1.2.1]
